L-threonine biosynthesis in Chromobacterium violaceum ATCC 12472

Class: Amino-acid biosynthesis. Proteins placed by automatic annotation (unreviewed entries).

Sub-pathway: L-threonine from L-aspartate
Step 1 of 5: aspartate kinase (EC 2.7.2.4). Genes: lysC (CV_1018, Q7NZA4)
  L-aspartate + ATP = 4-phospho-L-aspartate + ADP [RHEA:23776]
Step 2 of 5: aspartate-semialdehyde dehydrogenase (EC 1.2.1.11). Genes: asd (CV_2768, Q7NUD2)
  L-aspartate 4-semialdehyde + phosphate + NADP(+) = 4-phospho-L-aspartate + NADPH + H(+) [RHEA:24284]
Step 4 of 5: homoserine kinase (EC 2.7.1.39). Genes: thrB (CV_0776, Q7NZZ3)
  L-homoserine + ATP = O-phospho-L-homoserine + ADP + H(+) [RHEA:13985]
Step 5 of 5: threonine synthase (EC 4.2.3.1). Genes: thrC (CV_0997, Q7NZC5)
  O-phospho-L-homoserine + H2O = L-threonine + phosphate [RHEA:10840]

Not placed at a step:
Other members. Genes: metL (CV_0996, Q7NZC6)
